EMBL GEMs Lactobacillus equigenerosi DSM 18793 JCM 14505: Alanine and Aspartate Metabolism
Organism: Lactobacillus equigenerosi DSM 18793 JCM 14505
4 reactions and 5 genes.
The model file names no subsystems; reactions are grouped by the subsystem or pathway that their identifiers have in BiGG, VMH, KEGG or MetaCyc, so a group may be only a fragment of its pathway.

1. Alanine racemase (ALAR), EC 5.1.1.1
   L-Alanine <-> D-Alanine  (cytosol)
   Genes: WP_054653382.1

2. Aspartate semialdehyde dehydrogenase  irreversible (ASADi), EC 1.2.1.11
   4-Phospho-L-aspartate + H+ + Nicotinamide adenine dinucleotide phosphate - reduced -> L-Aspartate 4-semialdehyde + Nicotinamide adenine dinucleotide phosphate + Phosphate  (cytosol)
   Genes: WP_054652940.1

3. L-asparaginase (ASNN), EC 3.5.1.38
   L-Asparagine + H2O -> L-Aspartate + Ammonium  (cytosol)
   Genes: WP_054652863.1

4. Asparagine synthase (glutamine-hydrolysing) (ASNS1), EC 6.3.5.4
   L-Aspartate + ATP + L-Glutamine + H2O -> AMP + L-Asparagine + L-Glutamate + H+ + Diphosphate  (cytosol)
   Genes: WP_054652127.1 or WP_054652321.1

Genes: WP_054653382.1, WP_054652940.1, WP_054652863.1, WP_054652127.1, WP_054652321.1